Thiamine biosynthesis in archaeon GW2011 AR15

Genome GCA_000830295.1 (Other_Archaea); 1 of 11 orthologous groups present.

- ThiS, Sulfur carrier protein ThiS (COG2104): QT06_C0001G0586 (AJF61426.1, 64 aa)
Not found in this genome: ThiC (COG0422), ThiD (COG0351), ThiE (COG0352), ThiI (COG0301), ThiG (COG2022), ThiH (COG1060), ThiL (COG0611), ThiM (COG2145), ThiN (COG1564), ThiR (COG1992)
